Iron-sulfur cluster biosynthesis in Eubacterium maltosivorans

Class: Cofactor biosynthesis. Proteins placed by automatic annotation (unreviewed entries).

Member: cysteine desulfurase (EC 2.8.1.7). Genes: nifS (CPZ25_008975, A0A4V1GLZ0)
  (sulfur carrier)-H + L-cysteine = (sulfur carrier)-SH + L-alanine [RHEA:43892]
